Polypeptide chain elongation in Tropicibacter naphthalenivorans

Class: Protein biosynthesis. Proteins placed by automatic annotation (unreviewed entries).

Other members. Genes: efp (TRN7648_03496, A0A0P1GIG7)
